One subsystem of Minicystis-rosea (paromita98/RECONSTRUCTION-OF-GENOME-SCALE-METABOLIC-MODEL), a genome-scale metabolic model of Minicystis rosea: 5 reactions and 7 genes.

1. Benzene-1,2,4-triol:oxygen 1,2-oxidoreductase (decyclizing), EC 1.13.11.37
   O2 + Hydroxyquinol => 2 H+ + Maleylacetate  (cytosol)

2. 3-oxoadipate:NAD+ oxidoreductase, EC 1.3.1.32
   H+ + NADH + Maleylacetate => NAD + 3-Oxoadipate  (cytosol)
   Genes: NZ_CP016211_1_13020387_13018873 or NZ_CP016211_1_14442494_14441388 or NZ_CP016211_1_15299171_15297720 or NZ_CP016211_1_15517313_15515907 or NZ_CP016211_1_2927564_2926212 or NZ_CP016211_1_3965254_3966495 or NZ_CP016211_1_6728941_6727532

3. 3-oxoadipate:NADP+ oxidoreductase, EC 1.3.1.32
   H+ + NADPH + Maleylacetate => NADP + 3-Oxoadipate  (cytosol)
   Genes: NZ_CP016211_1_13020387_13018873 or NZ_CP016211_1_14442494_14441388 or NZ_CP016211_1_15299171_15297720 or NZ_CP016211_1_15517313_15515907 or NZ_CP016211_1_2927564_2926212 or NZ_CP016211_1_3965254_3966495 or NZ_CP016211_1_6728941_6727532

4. Benzene-1,2,4-triol:oxygen 1,2-oxidoreductase (decyclizing), EC 1.13.11.37
   O2 + Hydroxyquinol => 2 H+ + 3-Hydroxy-cis,cis-muconate  (cytosol)

5. maleylacetate reductase, EC 1.3.1.32
   H+ + NADH + 5-Methylmaleylacetate => NAD + 2-Methyl-3-oxoadipate  (cytosol)
   Genes: NZ_CP016211_1_13020387_13018873 or NZ_CP016211_1_14442494_14441388 or NZ_CP016211_1_15299171_15297720 or NZ_CP016211_1_15517313_15515907 or NZ_CP016211_1_2927564_2926212 or NZ_CP016211_1_3965254_3966495 or NZ_CP016211_1_6728941_6727532

Subsystem: gamma-resorcylate degradation I